One subsystem of AGORA2 Leptotrichia wadei F0279, a genome-scale metabolic model of Leptotrichia wadei F0279, version 2.01: 4 reactions and 5 genes.
Reactions are grouped by the subsystem they have in other AGORA2 strains.

1. Acetoacetyl Coenzyme A:Acetate Coa-Transferase, EC 6.2.1.16
   Acetoacetate + ATP + CoA => Acetoacetyl-CoA + AMP + Diphosphate  (cytoplasm)
   Genes: unknown gene and HMPREF9015_RS00005

2. 2-Oxobutanoate formate lyase, EC 2.3.1.54
   2-Oxobutanoate + CoA => Formate + Propanoyl-CoA  (cytoplasm)
   Genes: HMPREF9015_RS02155 or HMPREF9015_RS05530

3. Phosphate acetyltransferase, EC 2.3.1.8
   phosphate + Propanoyl-CoA => CoA + Propanoyl phosphate  (cytoplasm)
   Genes: HMPREF9015_RS04980

4. Propionate kinase, EC 2.7.2.1
   ADP + Propanoyl phosphate <=> ATP + Propionate  (cytoplasm)
   Genes: HMPREF9015_RS04975

Genes: HMPREF9015_RS00005, HMPREF9015_RS02155, HMPREF9015_RS05530, HMPREF9015_RS04975, HMPREF9015_RS04980

Subsystem: Propanoate metabolism